DTTP biosynthesis in Lysinibacillus halotolerans

Class: Pyrimidine metabolism. Proteins placed by automatic annotation (unreviewed entries).

Member: thymidylate synthase (EC 2.1.1.45). Genes: thyA (EC501_07670, A0A3M8HAC9)
  dUMP + (6R)-5,10-methylene-5,6,7,8-tetrahydrofolate = 7,8-dihydrofolate + dTMP [RHEA:12104]
